Organism: Oryza sativa ssp. japonica
Source: MapMan bin assignment (PLAZA 5.0)

Genes assigned to this bin (1):
- LOC4338500 (ERBB-3 BINDING PROTEIN 1)

MapMan bin: Protein biosynthesis > ribosome biogenesis > large ribosomal subunit (LSU) > LSU processome > pre-60S ribosomal subunit nuclear export > export factor (ARX1)
Identifier: 17.1.2.2.2.2
Parent bin: Protein biosynthesis > ribosome biogenesis > large ribosomal subunit (LSU) > LSU processome > pre-60S ribosomal subunit nuclear export
